Pathway: Oxidative phosphorylation - Treponema vincentii
KEGG pathway trz00190
Organism: Treponema vincentii (Prokaryotes > Bacteria > Spirochaetota > Treponema)
The steps and any description are KEGG's general ones. This genome's genes are matched to them by orthology.
Class: Metabolism > Energy metabolism

Reactions:
Ubiquinone + NADH + H+ => Ubiquinol + NAD+. Ubiquinone + NADH + H+ + 4 H+ <=> Ubiquinol + NAD+ + 4 H+ (R11945, EC 7.1.1.2). Catalysed by NADH-quinone oxidoreductase subunit E: GWP43_12155; NADH-quinone oxidoreductase subunit G: GWP43_12140.

Other genes on the map:
GWP43_11725: V-type ATP synthase subunit B [K02118]
GWP43_11730: V-type ATP synthase subunit D [K02120]
GWP43_11710: V-type ATP synthase subunit E [K02121]
GWP43_11735: V-type ATP synthase subunit I [K02123]
GWP43_11740: V-type ATP synthase subunit K [K02124]
ppk1 (GWP43_12230): polyphosphate kinase 1 [K00937; EC 2.7.4.1]
